A KEGG organism pathway
Organism: Dehalobacter sp. CF (Prokaryotes > Bacteria > Clostridia > Dehalobacter)
Derived from the reference map by orthology, which does not show that the pathway is active here.

Reaction sequence 1 (genes listed for only part of it)
1. D-Glucose 1-phosphate => dTDP-glucose. dTTP + D-Glucose 1-phosphate <=> Diphosphate + dTDP-glucose (R02328, EC 2.7.7.24). Catalysed by glucose-1-phosphate thymidylyltransferase: DCF50_p1590.
2. dTDP-glucose => dTDP-4-oxo-6-deoxy-D-glucose. dTDP-glucose <=> dTDP-4-oxo-6-deoxy-D-glucose + H2O (R06513, EC 4.2.1.46). Catalysed by dTDP-glucose 4,6-dehydratase: DCF50_p1589.
3. dTDP-4-oxo-6-deoxy-D-glucose => dTDP-4-dehydro-beta-L-rhamnose. Reaction R06514. No gene is listed for this step.
4. dTDP-4-dehydro-beta-L-rhamnose => dTDP-L-rhamnose. Reaction R02777. No gene is listed for this step.

Further reactions
  D-Glucose 1-phosphate <=> D-Glucose 6-phosphate (R08639, EC 5.4.2.2). Catalysed by phosphoglucomutase: DCF50_p2789; phosphomannomutase / phosphoglucomutase: DCF50_p1146.
  1D-myo-Inositol 3-phosphate => myo-Inositol. 1D-myo-Inositol 3-phosphate + H2O <=> myo-Inositol + Orthophosphate (R01187, EC 3.1.3.25). Catalysed by myo-inositol-1(or 4)-monophosphatase: DCF50_p1073.

Compounds on the reference map, across all species
D-Glucose; D-Glucose 6-phosphate; D-Glucose 1-phosphate; myo-Inositol; Streptomycin; dTDP-4-dehydro-beta-L-rhamnose; 2,4,6/3,5-Pentahydroxycyclohexanone; dTDP-glucose; Streptidine 6-phosphate; Streptomycin 6-phosphate; 1-Amino-1-deoxy-scyllo-inositol; Dihydrostreptomycin 6-phosphate; 1-Amino-1-deoxy-scyllo-inositol 4-phosphate; 1-Guanidino-1-deoxy-scyllo-inositol 4-phosphate; 1D-1-Guanidino-3-amino-1,3-dideoxy-scyllo-inositol; dTDP-L-rhamnose; dTDP-L-dihydrostreptose; 1D-myo-Inositol 3-phosphate; 1-Guanidino-1-deoxy-scyllo-inositol; 1D-1-Guanidino-1-deoxy-3-dehydro-scyllo-inositol; O-(1->4)-alpha-L-Dihydrostreptosyl-streptidine 6-phosphate; NDP-N-methyl-L-glucosamine; N1-Amidinostreptamine 6-phosphate; dTDP-4-oxo-6-deoxy-D-glucose

The pathway described above: Streptomycin biosynthesis - Dehalobacter sp. CF
KEGG pathway dec00521
Class: Metabolism > Biosynthesis of other secondary metabolites

Streptomycin is an aminocyclitol-aminoglycoside antibiotic produced by Streptomyces griseus. Streptomycin consists of aminocyclitol (streptidine), 6-deoxyhexose (streptose), and N-methyl-L-glucosamine moieties, which are formed by independent biosynthetic pathways. All of the moieties are derived from D-glucose. The streptidine moiety is synthesized via myo-inositol, which is then oxidized at C-1 and transaminated to give scyllo-inosamine. After phosphorylation, the compound is transamidinated by arginine. The same procedure is repeated at the C-3 position. The streptose moiety is made from D-glucose via a dTDP-glucose pathway. The exact biosynthetic route for the N-methyl-L-glucosamine moiety is unknown, though the biosynthetic gene cluster have been proposed.

Related pathways
  Polyketide sugar unit biosynthesis
